A KEGG organism pathway
Organism: Papio anubis (olive baboon) (Eukaryotes > Animals > Mammals > Primates)
Derived from the reference map by orthology, which does not show that the pathway is active here.

[Interactions and regulation (reference wiring, genes placed by orthology)]
  101004461 [IGH] activates FCGR2A.
  FCGR2A indirectly activates RAC1.
  RAC1 activates the complex of WASF2 group (WASF2, WASF3, 101012460 [WASF1], 116275380 [WASF1], 116275383 [WASF1]) + ABI1 + NCKAP1L/NCKAP1 + CYFIP2/CYFIP1 + 110743343 [C3ORF10].
  SRC activates FCGR2A by phosphorylation.
  CYTH3 group (CYTH3, CYTH2, CYTH1, CYTH4) activates ARF6.
  ARF6 activates ARF1/103878897 [ARF1_2].
  ARF1/103878897 [ARF1_2] activates the complex of WASF2 group + ABI1 + NCKAP1L/NCKAP1 + CYFIP2/CYFIP1 + 110743343 [C3ORF10].
  ARHGEF1 activates RHOA and CDC42.
  CDC42 indirectly activates ACTG1 group (ACTG1, ACTB, 101002597 [ACTB_G1], 103877695 [ACTB_G1], 110741987 [ACTB_G1]).
  RHOA indirectly activates ACTG1 group.
  WASF2 group activates ACTR2 group (ACTR2, ACTR3, ACTR3B, ARPC5, ARPC5L, ARPC4, ARPC3, ARPC1B, ARPC1A, ARPC2).
  ACTR2 group activates ACTG1 group.
  MYO1F group (MYO1F, MYO1G, MYO1D, MYO1B, MYO1H, MYO1C, MYO1A, MYO5C, MYO5B, MYO6, MYO10, MYH14, MYH11, MYH9, MYH10, 101026682 [MYO1], 116272565 [MYO1]) binds ACTG1 group.
  RAC1 activates WASF2.
  WASF2 activates ACTR2 group.
  F2 activates LPAR1 group (LPAR1, LPAR2, LPAR4, LPAR5, F2R).
  LPAR1 group activates GNA12/GNA13.
  GNA12/GNA13 activates ARHGEF1/ARHGEF11/ARHGEF12.
  ARHGEF1/ARHGEF11/ARHGEF12 activates RHOA.
  RHOA activates ROCK1/ROCK2.
  1-Acyl-sn-glycerol 3-phosphate activates LPAR1 group.
  NHERF1 activates EZR.
  EZR indirectly activates RHOA.
  TUBAL3 group (TUBAL3, TUBA8, 101006121 [TUBA], 101017171 [TUBA], 101018365 [TUBA]) inhibits ARHGEF2.
  ARHGEF2 activates RHOA.
  CDC42 activates WASL.
  WASL activates ACTR2 group.
  TUBB2A group (TUBB2A, TUBB, TUBB4A, TUBB4B, TUBB1, TUBB6, TUBB3, 100999710 [TUBB], 101016030 [TUBB], 101016760 [TUBB], 101018350 [TUBB], 116273103 [TUBB]) inhibits ARHGEF2.
  IL1B activates IL1R1.
  IL1R1 activates the complex of MYD88 + TIRAP.
  PTPN6/PTPN11 inhibits TRAF6.
  TRAF6 activates the complex of TAB1/TAB2/TAB3 + MAP3K7.
  The complex of TAB1/TAB2/TAB3 + MAP3K7 activates the complex of IKBKB + CHUK by phosphorylation.
  The complex of TAB1/TAB2/TAB3 + MAP3K7 indirectly activates MAPK3/MAPK1, MAPK10/MAPK8/MAPK9 and MAPK12 group (MAPK12, MAPK11, MAPK14, MAPK13).
  The complex of IKBKB + CHUK phosphorylates NFKBIA/NFKBIB.
  NFKBIA/NFKBIB dissociates from the complex of RELA + NFKB1.
  The complex of RELA + NFKB1 induces expression of IL1B, IL6 and CXCL8.
  MAPK10/MAPK8/MAPK9 activates FOS/JUN by phosphorylation.
  FOS/JUN induces expression of IL1B, IL6 and CXCL8.
  MAPK3/MAPK1 activates FOS/JUN by phosphorylation.
  MAPK12 group activates FOS/JUN by phosphorylation.
  NCK1/NCK2 activates WIPF1 group (WIPF1, WIPF2, WIPF3, 101003590 [WIPF]).
  WIPF1 group activates WASL.
  Lipopolysaccharide activates TLR4.
  TLR4 activates the complex of MYD88 + TIRAP.
  TLR5 activates MYD88.
  MYD88 activates IRAK1/IRAK4.
  IRAK1/IRAK4 activates TRAF6.
  RPS3 activates RELA.
  TNFRSF1A activates TRADD and the complex of FADD + TRADD.
  TRADD activates TRAF2.
  TRAF2 activates RIPK1.
  RIPK1 activates the complex of TAB1/TAB2/TAB3 + MAP3K7.
  The complex of FADD + TRADD activates CASP8.
  CASP8 activates CASP3 and CASP7.
  GAPDH/101015786 [GAPDH] activates TRAF2.
  TNFSF10 activates TNFRSF10B/TNFRSF10A.
  TNFRSF10B/TNFRSF10A activates FADD.
  FADD activates CASP8.
  TMBIM6 inhibits BAK1.
  BAK1 indirectly activates 100997503 [CYC] group (100997503 [CYC], 100997529 [CYC], 101008579 [CYC], 101014039 [CYC], 101014473 [CYC], 101019410 [CYC], 101020480 [CYC], 101021327 [CYC], 101021349 [CYC], 101025906 [CYC], 103878393 [CYC], 108582823 [CYC]).
  100997503 [CYC] group activates CASP9.
  CASP9 activates CASP3 and CASP7.
  101002560 [ABCF2] indirectly inhibits CASP9.
  NAIP activates NLRP4.
  NLRP4 activates the complex of 100998153 [PYCARD] + CASP1/101008696 [CASP1]/101009375 [CASP1].
  NLRP3 activates the complex of 100998153 [PYCARD] + CASP1/101008696 [CASP1]/101009375 [CASP1].
  Lipopolysaccharide activates 101005674 [CASP4].
  101005674 [CASP4] activates CASP1/101008696 [CASP1]/101009375 [CASP1].
  CASP1/101008696 [CASP1]/101009375 [CASP1] activates IL18 and IL1B.

[Genes]
  GAPDH (100126722): glyceraldehyde-3-phosphate dehydrogenase isoform X2 [K00134; EC 1.2.1.12]
  101015786: glyceraldehyde-3-phosphate dehydrogenase [K00134; EC 1.2.1.12]
  F2 (101003685): prothrombin [K01313; EC 3.4.21.5]
  CASP1 (101006831): caspase-1 isoform X1 [K01370; EC 3.4.22.36]
  101008696: caspase-1-like isoform X1 [K01370; EC 3.4.22.36]
  101009375: LOW QUALITY PROTEIN: caspase-1-like [K01370; EC 3.4.22.36]
  CASP3 (101023728): caspase-3 isoform X2 [K02187; EC 3.4.22.56]
  FADD (101017433): FAS-associated death domain protein [K02373]
  NFKB1 (101026781): nuclear factor NF-kappa-B p105 subunit isoform X6 [K02580]
  NFKBIB (100998839): NF-kappa-B inhibitor beta isoform X2 [K02581]
  RIPK1 (101011511): receptor-interacting serine/threonine-protein kinase 1 isoform X2 [K02861; EC 2.7.11.1]
  RPS3 (101001709): 40S ribosomal protein S3 [K02985]
  TNFRSF1A (101013835): tumor necrosis factor receptor superfamily member 1A [K03158]
  TRADD (101006641): tumor necrosis factor receptor type 1-associated DEATH domain protein isoform X2 [K03171]
  TRAF2 (101017914): LOW QUALITY PROTEIN: TNF receptor-associated factor 2 [K03173; EC 2.3.2.27]
  TRAF6 (101002649): TNF receptor-associated factor 6 [K03175; EC 2.3.2.27]
  F2R (101014878): proteinase-activated receptor 1 [K03914]
  LPAR4 (101018216): lysophosphatidic acid receptor 4 [K04275]
  LPAR1 (101008582): lysophosphatidic acid receptor 1 isoform X1 [K04289]
  LPAR2 (101002801): LOW QUALITY PROTEIN: lysophosphatidic acid receptor 2 [K04291]
  GNA12 (101015317): guanine nucleotide-binding protein subunit alpha-12 isoform X1 [K04346]
  MAPK3 (101006756): mitogen-activated protein kinase 3 isoform X1 [K04371; EC 2.7.11.24]
  MAPK1 (101012041): mitogen-activated protein kinase 1 [K04371; EC 2.7.11.24]
  FOS (101021141): proto-oncogene c-Fos isoform X1 [K04379]
  IL1R1 (101003909): interleukin-1 receptor type 1 [K04386]
  FASLG (101000210): tumor necrosis factor ligand superfamily member 6 [K04389]
  RAC1 (101003935): ras-related C3 botulinum toxin substrate 1 isoform X1 [K04392]
  CDC42 (101004833): cell division control protein 42 homolog isoform X1 [K04393]
  101005674: caspase-4 [K04394; EC 3.4.22.57, 3.4.22.64]
  CASP7 (100999117): caspase-7 isoform X1 [K04397; EC 3.4.22.60]
  CASP8 (101009470): caspase-8 isoform X1 [K04398; EC 3.4.22.61]
  CASP9 (101009907): caspase-9 isoform X1 [K04399; EC 3.4.22.62]
  TAB1 (101011339): TGF-beta-activated kinase 1 and MAP3K7-binding protein 1 isoform X1 [K04403]
  TAB2 (100997900): TGF-beta-activated kinase 1 and MAP3K7-binding protein 2 isoform X1 [K04404]
  PAK1 (101013880): serine/threonine-protein kinase PAK 1 isoform X1 [K04409; EC 2.7.11.1]
  PAK2 (101020518): serine/threonine-protein kinase PAK 2 isoform X1 [K04410; EC 2.7.11.1]
  MAP3K7 (101013055): mitogen-activated protein kinase kinase kinase 7 isoform X1 [K04427; EC 2.7.11.25]
  MAPK10 (101005010): mitogen-activated protein kinase 10 isoform X3 [K04440; EC 2.7.11.24]
  MAPK8 (101019884): mitogen-activated protein kinase 8 isoform X1 [K04440; EC 2.7.11.24]
  MAPK9 (101022320): mitogen-activated protein kinase 9 isoform X1 [K04440; EC 2.7.11.24]
  MAPK12 (101001103): mitogen-activated protein kinase 12 isoform X2 [K04441; EC 2.7.11.24]
  MAPK11 (101002393): mitogen-activated protein kinase 11 [K04441; EC 2.7.11.24]
  MAPK14 (101024189): mitogen-activated protein kinase 14 isoform X1 [K04441; EC 2.7.11.24]
  MAPK13 (101024771): mitogen-activated protein kinase 13 [K04441; EC 2.7.11.24]
  JUN (101010894): transcription factor AP-1 [K04448]
  CHUK (100998877): inhibitor of nuclear factor kappa-B kinase subunit alpha isoform X1 [K04467; EC 2.7.11.10]
  RHOA (101023586): transforming protein RhoA isoform X1 [K04513]
  ROCK1 (100997671): rho-associated protein kinase 1 isoform X2 [K04514; EC 2.7.11.39]
  IL1B (101023446): interleukin-1 beta [K04519]
  GNA13 (101010815): guanine nucleotide-binding protein subunit alpha-13 isoform X1 [K04639]
  TNFSF10 (101016626): tumor necrosis factor ligand superfamily member 10 [K04721]
  TNFRSF10B (101002483): tumor necrosis factor receptor superfamily member 10B isoform X2 [K04722]
  TNFRSF10A (101004108): tumor necrosis factor receptor superfamily member 10A isoform X1 [K04722]
  MYD88 (101005327): myeloid differentiation primary response protein MyD88 isoform X1 [K04729]
  IRAK1 (101018336): interleukin-1 receptor-associated kinase 1 [K04730; EC 2.7.11.1]
  IRAK4 (101007351): interleukin-1 receptor-associated kinase 4 isoform X1 [K04733; EC 2.7.11.1]
  NFKBIA (101023751): NF-kappa-B inhibitor alpha [K04734]
  RELA (101017078): transcription factor p65 isoform X1 [K04735]
  TIRAP (101025351): toll/interleukin-1 receptor domain-containing adapter protein isoform X1 [K05403]
  IL6 (100381195): interleukin-6 precursor [K05405]
  IL18 (101011371): interleukin-18 isoform X1 [K05482]
  BAIAP2 (101023709): brain-specific angiogenesis inhibitor 1-associated protein 2 isoform X2 [K05627]
  ACTG1 (100997319): actin, cytoplasmic 2 [K05692]
  101002597: actin, cytoskeletal 4-like [K05692]
  ACTB (101026869): actin, cytoplasmic 1 [K05692]
  103877695: LOW QUALITY PROTEIN: actin, alpha skeletal muscle-like [K05692]
  110741987: LOW QUALITY PROTEIN: actin-like [K05692]
  PTPN6 (100999491): tyrosine-protein phosphatase non-receptor type 6 isoform X3 [K05697; EC 3.1.3.48]
  TJP1 (100999330): tight junction protein ZO-1 isoform X3 [K05701]
  FYN (101003717): tyrosine-protein kinase Fyn isoform X1 [K05703; EC 2.7.10.2]
  SRC (101025530): proto-oncogene tyrosine-protein kinase Src isoform X1 [K05704; EC 2.7.10.2]
  ITGB1 (101005052): integrin beta-1 isoform X2 [K05719]
  PAK3 (101003160): serine/threonine-protein kinase PAK 3 isoform X1 [K05733; EC 2.7.11.1]
  WASF2 (100999503): wiskott-Aldrich syndrome protein family member 2 [K05748]
  CYFIP2 (101013331): cytoplasmic FMR1 interacting protein [K05749]
  CYFIP1 (101023518): cytoplasmic FMR1 interacting protein [K05749]
  NCKAP1L (101005645): NCK-associated protein 1 [K05750]
  NCKAP1 (101013135): NCK-associated protein 1 [K05750]
  110743343: protein BRICK1 [K05752]
  101012460: WAS protein family, member 1 [K05753]
  116275380: WAS protein family, member 1 [K05753]
  116275383: WAS protein family, member 1 [K05753]
  ARPC5 (101005664): actin-related protein 2/3 complex subunit 5 [K05754]
  ARPC5L (101018343): actin-related protein 2/3 complex subunit 5-like protein [K05754]
  ARPC4 (100137560): actin-related protein 2/3 complex subunit 4 [K05755]
  ARPC3 (101022717): actin-related protein 2/3 complex subunit 3 isoform X1 [K05756]
  ARPC1B (101019379): actin-related protein 2/3 complex subunit 1B isoform X1 [K05757]
  ARPC1A (101021211): actin-related protein 2/3 complex subunit 1A isoform X1 [K05757]
  ARPC2 (101019552): actin-related protein 2/3 complex subunit 2 isoform X6 [K05758]
  WASF3 (101026414): wiskott-Aldrich syndrome protein family member 3 isoform X1 [K06083]
  CLDN12 (100137459): claudin-12 [K06087]
  CLDN25 (100997521): putative claudin-25 [K06087]
  CLDN20 (101001622): claudin-20 [K06087]
  CLDN10 (101005235): claudin-10 isoform X1 [K06087]
  CLDN18 (101013882): claudin-18 isoform X1 [K06087]
  CLDN34 (101013941): claudin-34 [K06087]
  CLDN3 (101014245): claudin-3 [K06087]
  CLDN9 (101014276): claudin-9 [K06087]
  CLDN14 (101014356): claudin-14 [K06087]
  CLDN4 (101014597): claudin-4 [K06087]
  CLDN6 (101014992): claudin-6 [K06087]
  CLDN2 (101015375): claudin-2 [K06087]
  CLDN24 (101016784): putative claudin-24 [K06087]
  CLDN5 (101019772): claudin-5 [K06087]
  CLDN8 (101020651): claudin-8 [K06087]
  CLDN15 (101020655): claudin-15 [K06087]
  CLDN17 (101020994): claudin-17 [K06087]
  CLDN7 (101021217): claudin-7 [K06087]
  101021750: LOW QUALITY PROTEIN: claudin-7-like [K06087]
  CLDN19 (101022503): claudin-19 isoform X2 [K06087]
  CLDN11 (101023816): claudin-11 [K06087]
  CLDN23 (101025178): claudin-23 [K06087]
  CLDN1 (101026397): claudin-1 [K06087]
  CLDN16 (101026754): claudin-16 [K06087]
  108580413: claudin-22 [K06087]
  116272592: claudin-20 [K06087]
  OCLN (101012708): occludin isoform X1 [K06088]
  HCLS1 (101002996): hematopoietic lineage cell-specific protein isoform X2 [K06106]
  CTTN (101016500): src substrate cortactin isoform X2 [K06106]
  101002560: ATP-binding cassette sub-family F member 2 isoform X1 [K06185]
  FCGR2A (101009922): low affinity immunoglobulin gamma Fc region receptor II-a isoform X1 [K06472]
  ABL1 (101007628): tyrosine-protein kinase ABL1 isoform X1 [K06619; EC 2.7.10.2]
  101004461: immunoglobulin heavy chain [K06856]
  IKBKB (101016447): inhibitor of nuclear factor kappa-B kinase subunit beta isoform X5 [K07209; EC 2.7.11.10]
  PTPN11 (101008549): tyrosine-protein phosphatase non-receptor type 11 isoform X1 [K07293; EC 3.1.3.48]
  NCK1 (101016376): cytoplasmic protein NCK1 isoform X1 [K07365]
  TUBAL3 (101001204): tubulin alpha chain-like 3 [K07374]
  101006121: tubulin alpha-4A chain isoform X2 [K07374]
  TUBA8 (101010758): tubulin alpha-8 chain isoform X1 [K07374]
  101017171: LOW QUALITY PROTEIN: tubulin alpha chain [K07374]
  101018365: tubulin alpha-1C chain isoform X1 [K07374]
  TUBB2A (100137440): tubulin beta-2A chain [K07375]
  TUBB (100998701): tubulin beta chain [K07375]
  100999710: tubulin beta-8 chain-like [K07375]
  TUBB4A (101003610): tubulin beta-4A chain [K07375]
  TUBB4B (101005103): tubulin beta-4B chain [K07375]
  TUBB1 (101005758): tubulin beta-1 chain isoform X1 [K07375]
  TUBB6 (101014512): tubulin beta-6 chain isoform X1 [K07375]
  101016030: LOW QUALITY PROTEIN: tubulin beta-2A chain [K07375]
  101016760: tubulin beta-2B chain isoform X1 [K07375]
  101018350: tubulin beta-8 chain [K07375]
  TUBB3 (110742076): tubulin beta-3 chain [K07375]
  116273103: tubulin beta-8 chain-like [K07375]
  ARHGEF12 (101013535): rho guanine nucleotide exchange factor 12 isoform X1 [K07532]
  RAB1A (100999260): ras-related protein Rab-1A isoform X1 [K07874]
  ARF1 (101026489): ADP-ribosylation factor 1 [K07937]
  103878897: LOW QUALITY PROTEIN: ADP-ribosylation factor 2 [K07937]
  ARF6 (101000843): ADP-ribosylation factor 6 [K07941]
  EZR (101019262): ezrin isoform X1 [K08007]
  LPAR5 (101020371): lysophosphatidic acid receptor 5 [K08390]
  100997503: cytochrome c [K08738]
  100997529: cytochrome c [K08738]
  101008579: cytochrome c [K08738]
  101014039: cytochrome c [K08738]
  101014473: cytochrome c [K08738]
  101019410: cytochrome c [K08738]
  101020480: cytochrome c [K08738]
  101021327: cytochrome c [K08738]
  101021349: cytochrome c [K08738]
  101025906: cytochrome c [K08738]
  103878393: cytochrome c [K08738]
  108582823: cytochrome c [K08738]
  CXCL8 (100381196): interleukin-8 precursor [K10030]
  TLR4 (101009041): toll-like receptor 4 isoform X1 [K10160]
  TLR5 (101025790): toll-like receptor 5 [K10168]
  MYH14 (100998841): LOW QUALITY PROTEIN: myosin-14 [K10352]
  MYH11 (101001072): myosin-11 isoform X1 [K10352]
  MYH9 (101006681): myosin-9 [K10352]
  MYH10 (101025592): myosin-10 isoform X9 [K10352]
  MYO1F (100997084): unconventional myosin-If isoform X1 [K10356]
  MYO1G (101001846): unconventional myosin-Ig isoform X1 [K10356]
  MYO1D (101003948): unconventional myosin-Id isoform X1 [K10356]
  MYO1B (101006910): unconventional myosin-Ib isoform X8 [K10356]
  MYO1H (101013984): unconventional myosin-Ih isoform X3 [K10356]
  MYO1C (101015904): unconventional myosin-Ic isoform X3 [K10356]
  MYO1A (101022254): unconventional myosin-Ia [K10356]
  101026682: unconventional myosin-Ie isoform X1 [K10356]
  116272565: unconventional myosin-Ie isoform X1 [K10356]
  MYO5C (101007669): unconventional myosin-Vc isoform X2 [K10357]
  MYO5B (101014744): unconventional myosin-Vb isoform X1 [K10357]
  MYO6 (101023607): myosin VI [K10358]
  NUCLEOLIN (101020263): nucleolin [K11294]
  ARHGEF1 (101013796): rho guanine nucleotide exchange factor 1 isoform X5 [K12330]
  ARHGEF11 (101014697): rho guanine nucleotide exchange factor 11 isoform X1 [K12331]
  MYO10 (101026905): myosin X [K12559]
  ARHGEF2 (101024621): rho guanine nucleotide exchange factor 2 isoform X10 [K12791]
  TAB3 (101023277): TGF-beta-activated kinase 1 and MAP3K7-binding protein 3 isoform X1 [K12793]
  100998153: apoptosis-associated speck-like protein containing a CARD isoform X1 [K12799]
  NLRP3 (101007974): NACHT, LRR and PYD domains-containing protein 3 isoform X1 [K12800]
  NAIP (101014161): baculoviral IAP repeat-containing protein 1 isoform X1 [K12807]
  NHERF1 (101018430): Na(+)/H(+) exchange regulatory cofactor NHE-RF1 [K13365]
  SEC24D (101017241): protein transport protein SEC24 [K14007]
  SEC24C (101022125): protein transport protein SEC24 [K14007]
  SEC24B (101022906): protein transport protein SEC24 [K14007]
  SEC24A (116274959): protein transport protein SEC24 [K14007]
  BAK1 (101000115): bcl-2 homologous antagonist/killer isoform X2 [K14021]
  ACTR2 (101000314): actin-related protein 2 isoform X2 [K17260]
  ROCK2 (101003099): rho-associated protein kinase 2 isoform X5 [K17388; EC 2.7.11.39]
  CYTH3 (101002659): cytohesin-3 isoform X1 [K18441]
  CYTH2 (101008736): cytohesin-2 isoform X1 [K18441]
  CYTH1 (101009174): cytohesin-1 isoform X1 [K18441]
  CYTH4 (101016830): cytohesin-4 isoform X1 [K18441]
  ACTR3 (101002644): actin-related protein 3 isoform X1 [K18584]
  ACTR3B (101011267): actin-related protein 3B isoform X1 [K18584]
  101003590: WAS/WASL-interacting protein family member 3 [K19475]
  WIPF1 (101005427): WAS/WASL-interacting protein family member 1 isoform X2 [K19475]
  WIPF2 (101018299): WAS/WASL-interacting protein family member 2 isoform X1 [K19475]
  WIPF3 (116274631): WAS/WASL-interacting protein family member 3 [K19475]
  NCK2 (101016859): cytoplasmic protein NCK2 isoform X2 [K19862]
  BAIAP2L1 (101013893): BAI1-associated protein 2-like protein 1 [K20127]
  TMED10 (101020229): p24 family protein delta-1 [K20352]
  TMBIM6 (101026836): Bax inhibitor 1 [K21889]
  NLRP4 (101000825): NACHT, LRR and PYD domains-containing protein 4 [K22265]
  WASL (101001611): neural Wiskott-Aldrich syndrome protein isoform X1 [K23612]
  ABI1 (101008535): abl interactor 1 [K23649]

The pathway described above: Pathogenic Escherichia coli infection - Papio anubis (olive baboon)
KEGG pathway panu05130
Class: Human Diseases > Infectious disease: bacterial
